Aminoacyl-tRNA biosynthesis - Flavobacterium anhuiense
KEGG pathway fjg00970
Organism: Flavobacterium anhuiense (Prokaryotes > Bacteria > Bacteroidota > Flavobacterium)
The steps and any description are KEGG's general ones. This genome's genes are matched to them by orthology.
Class: Genetic Information Processing > Translation

## Reactions
L-Tyrosine => L-Tyrosyl-tRNA(Tyr). ATP + L-Tyrosine + tRNA(Tyr) <=> AMP + Diphosphate + L-Tyrosyl-tRNA(Tyr) (R02918, EC 6.1.1.1). Catalysed by tyrosyl-tRNA synthetase: tyrS1 (BB050_01968).
L-Alanine => L-Alanyl-tRNA. ATP + L-Alanine + tRNA(Ala) <=> AMP + Diphosphate + L-Alanyl-tRNA (R03038, EC 6.1.1.7). Catalysed by alanyl-tRNA synthetase: alaS (BB050_00710).
L-Arginine => L-Arginyl-tRNA(Arg). ATP + L-Arginine + tRNA(Arg) <=> AMP + Diphosphate + L-Arginyl-tRNA(Arg) (R03646, EC 6.1.1.19). Catalysed by arginyl-tRNA synthetase: argS (BB050_02269).
L-Asparagine => L-Asparaginyl-tRNA(Asn). ATP + L-Asparagine + tRNA(Asn) <=> AMP + Diphosphate + L-Asparaginyl-tRNA(Asn) (R03648, EC 6.1.1.22). Catalysed by asparaginyl-tRNA synthetase: asnS (BB050_01940).
L-Cysteine => L-Cysteinyl-tRNA(Cys). ATP + L-Cysteine + tRNA(Cys) <=> AMP + Diphosphate + L-Cysteinyl-tRNA(Cys) (R03650, EC 6.1.1.16). Catalysed by cysteinyl-tRNA synthetase: cysS (BB050_00373).
L-Glutamine => Glutaminyl-tRNA. ATP + L-Glutamine + tRNA(Gln) <=> AMP + Diphosphate + Glutaminyl-tRNA (R03652, EC 6.1.1.18). Catalysed by glutaminyl-tRNA synthetase: glnS (BB050_01597).
Glycine => Glycyl-tRNA(Gly). ATP + Glycine + tRNA(Gly) <=> AMP + Diphosphate + Glycyl-tRNA(Gly) (R03654, EC 6.1.1.14). Catalysed by glycyl-tRNA synthetase: glyQS (BB050_01775).
L-Histidine => L-Histidyl-tRNA(His). ATP + L-Histidine + tRNA(His) <=> AMP + Diphosphate + L-Histidyl-tRNA(His) (R03655, EC 6.1.1.21). Catalysed by histidyl-tRNA synthetase: hisS (BB050_02517).
L-Isoleucine => L-Isoleucyl-tRNA(Ile). ATP + L-Isoleucine + tRNA(Ile) <=> AMP + Diphosphate + L-Isoleucyl-tRNA(Ile) (R03656, EC 6.1.1.5). Catalysed by isoleucyl-tRNA synthetase: ileS (BB050_01860).
L-Leucine => L-Leucyl-tRNA. ATP + L-Leucine + tRNA(Leu) <=> AMP + Diphosphate + L-Leucyl-tRNA (R03657, EC 6.1.1.4). Catalysed by leucyl-tRNA synthetase: leuS (BB050_01953).
L-Lysine => L-Lysyl-tRNA. ATP + L-Lysine + tRNA(Lys) <=> AMP + Diphosphate + L-Lysyl-tRNA (R03658, EC 6.1.1.6). Catalysed by lysyl-tRNA synthetase, class II: lysS (BB050_00687).
L-Methionine => L-Methionyl-tRNA. ATP + L-Methionine + tRNA(Met) <=> AMP + Diphosphate + L-Methionyl-tRNA (R03659, EC 6.1.1.10). Catalysed by methionyl-tRNA synthetase: metG (BB050_01724).
L-Methionyl-tRNA + 10-Formyltetrahydrofolate <=> Tetrahydrofolate + N-Formylmethionyl-tRNA (R03940, EC 2.1.2.9). Catalysed by methionyl-tRNA formyltransferase: fmt (BB050_02367).
L-Phenylalanine => L-Phenylalanyl-tRNA(Phe). ATP + L-Phenylalanine + tRNA(Phe) <=> AMP + Diphosphate + L-Phenylalanyl-tRNA(Phe) (R03660, EC 6.1.1.20). Catalysed by phenylalanyl-tRNA synthetase alpha chain: pheS (BB050_01800); phenylalanyl-tRNA synthetase beta chain: pheT (BB050_03856).
L-Proline => L-Prolyl-tRNA(Pro). ATP + L-Proline + tRNA(Pro) <=> AMP + Diphosphate + L-Prolyl-tRNA(Pro) (R03661, EC 6.1.1.15). Catalysed by prolyl-tRNA synthetase: proS (BB050_02624).
L-Serine => L-Seryl-tRNA(Ser). ATP + L-Serine + tRNA(Ser) <=> AMP + Diphosphate + L-Seryl-tRNA(Ser) (R03662, EC 6.1.1.11). Catalysed by seryl-tRNA synthetase: serS (BB050_01730).
L-Threonine => L-Threonyl-tRNA(Thr). ATP + L-Threonine + tRNA(Thr) <=> AMP + Diphosphate + L-Threonyl-tRNA(Thr) (R03663, EC 6.1.1.3). Catalysed by threonyl-tRNA synthetase: thrS (BB050_02480).
L-Tryptophan => L-Tryptophanyl-tRNA(Trp). ATP + L-Tryptophan + tRNA(Trp) <=> AMP + Diphosphate + L-Tryptophanyl-tRNA(Trp) (R03664, EC 6.1.1.2). Catalysed by tryptophanyl-tRNA synthetase: trpS (BB050_01615).
L-Valine => L-Valyl-tRNA(Val). ATP + L-Valine + tRNA(Val) <=> AMP + Diphosphate + L-Valyl-tRNA(Val) (R03665, EC 6.1.1.9). Catalysed by valyl-tRNA synthetase: valS (BB050_00363).
L-Aspartate => L-Aspartyl-tRNA(Asp). tRNA(Asp) + L-Aspartate + ATP <=> L-Aspartyl-tRNA(Asp) + Diphosphate + AMP (R05577, EC 6.1.1.12). Catalysed by aspartyl-tRNA synthetase: aspS (BB050_01383).
L-Glutamate => L-Glutamyl-tRNA(Glu). tRNA(Glu) + L-Glutamate + ATP <=> L-Glutamyl-tRNA(Glu) + Diphosphate + AMP (R05578, EC 6.1.1.17). Catalysed by glutamyl-tRNA synthetase: gltX (BB050_01603).
L-Serine => L-Seryl-tRNA(Sec). ATP + L-Serine + tRNA(Sec) <=> AMP + Diphosphate + L-Seryl-tRNA(Sec) (R08218, EC 6.1.1.11). Catalysed by seryl-tRNA synthetase: serS.

## Other genes on the map
BB050_00617: tRNA-Ala [K14218]
BB050_01922: tRNA-Ala [K14218]
BB050_02048: tRNA-Ala [K14218]
BB050_02483: tRNA-Ala [K14218]
BB050_02488: tRNA-Ala [K14218]
BB050_03628: tRNA-Ala [K14218]
BB050_00800: tRNA-Arg [K14219]
BB050_02980: tRNA-Arg [K14219]
BB050_03863: tRNA-Arg [K14219]
BB050_01442: tRNA-Asn [K14220]
BB050_01443: tRNA-Asn [K14220]
BB050_01271: tRNA-Asp [K14221]
BB050_01272: tRNA-Asp [K14221]
BB050_01595: tRNA-Cys [K14222]
BB050_00988: tRNA-Gln [K14223]
BB050_00989: tRNA-Gln [K14223]
BB050_00754: tRNA-Glu [K14224]
BB050_02625: tRNA-Glu [K14224]
BB050_02626: tRNA-Glu [K14224]
BB050_00844: tRNA-Gly [K14225]
BB050_00845: tRNA-Gly [K14225]
BB050_00886: tRNA-Gly [K14225]
BB050_02871: tRNA-His [K14226]
BB050_00618: tRNA-Ile [K14227]
BB050_02047: tRNA-Ile [K14227]
BB050_02482: tRNA-Ile [K14227]
BB050_02487: tRNA-Ile [K14227]
BB050_03627: tRNA-Ile [K14227]
BB050_00885: tRNA-Leu [K14228]
BB050_01257: tRNA-Leu [K14228]
BB050_01476: tRNA-Leu [K14228]
BB050_02450: tRNA-Leu [K14228]
BB050_03632: tRNA-Leu [K14228]
BB050_02449: tRNA-Lys [K14229]
BB050_02451: tRNA-Lys [K14229]
BB050_02452: tRNA-Lys [K14229]
BB050_00722: tRNA-Met [K14230]
BB050_00751: tRNA-Met [K14230]
BB050_01894: tRNA-Met [K14230]
BB050_02362: tRNA-Met [K14230]
BB050_01206: tRNA-Phe [K14231]
BB050_03631: tRNA-Phe [K14231]
BB050_02320: tRNA-Pro [K14232]
BB050_02979: tRNA-Pro [K14232]
BB050_00536: tRNA-Ser [K14233]
BB050_00537: tRNA-Ser [K14233]
BB050_01349: tRNA-Ser [K14233]
BB050_02978: tRNA-Ser [K14233]
BB050_00666: tRNA-Thr [K14234]
BB050_00668: tRNA-Thr [K14234]
BB050_02249: tRNA-Thr [K14234]
BB050_02250: tRNA-Thr [K14234]
BB050_00664: tRNA-Trp [K14235]
BB050_02518: tRNA-Trp [K14235]
BB050_00667: tRNA-Tyr [K14236]
BB050_03141: tRNA-Tyr [K14236]
BB050_03731: tRNA-Tyr [K14236]
BB050_02060: tRNA-Val [K14237]
BB050_03726: tRNA-Val [K14237]
BB050_03730: tRNA-Val [K14237]
